MapMan bin: Vesicle trafficking > ER export trafficking > vesicle tethering > TRAPP-I tethering complex > component TRAPPC1/BET5
Species: Solanum lycopersicum
Database: MapMan bin assignment (PLAZA 5.0)
Identifier: 22.1.3.1.1
Parent bin: Vesicle trafficking > ER export trafficking > vesicle tethering > TRAPP-I tethering complex

Genes assigned to this bin (1):
- LOC101258922 (trafficking protein particle complex subunit 1-like)
